Pyrimidine salvage in Candidatus Fervidibacter sacchari PD1

Genome GCF_030520105.1 (Other_Bacteria); 6 of 11 orthologous groups present.

- Cdd, Cytidine deaminase (COG0295; EC 3.5.4.5): Q2T83_RS14820 (WP_259092286.1, 129 aa)
- SsnA, Cytosine deaminase (COG0402; EC 3.5.4.1): Q2T83_RS14740 (WP_259092231.1, 422 aa)
- DeoA, Thymidine phosphorylase (COG0213; EC 2.4.2.4): Q2T83_RS09460 (WP_259099762.1, 431 aa)
- NrdB, Ribonucleotide reductase beta subunit (COG0208; EC 1.17.4.1): Q2T83_RS16355 (WP_259093389.1, 329 aa)
- NrdA, Ribonucleotide reductase alpha subunit (COG0209; EC 1.17.4.1): Q2T83_RS11910 (WP_259095588.1, 1249 aa), Q2T83_RS16360 (WP_259093392.1, 792 aa)
- URH1, Pyrimidine-specific ribonucleoside hydrolase (COG1957; EC 3.2.2.8): Q2T83_RS10015 (WP_259099289.1, 295 aa), Q2T83_RS11325 (WP_259101609.1, 291 aa)
Not found in this genome: Upp (COG0035), PyrR (COG2065), Udk (COG0572), Tdk (COG1435), Udp (COG2820)
